Gut microbiome atlas model msp_1546: Biotin metabolism
Organism: Muribaculaceae bacterium sp4 (metagenomic species pangenome msp_1546)
5 reactions.
The model file names no subsystems; reactions are grouped by the subsystem or pathway that their identifiers have in BiGG, VMH, KEGG or MetaCyc, so a group may be only a fragment of its pathway.

1. Biotin:CoA ligase (AMP-forming) (rxn00792), EC 6.2.1.11, 6.3.4.9, 6.3.4.10, 6.3.4.11, 6.3.4.15
   PPi + Biotinyl-5-AMP -> ATP + H+ + BIOT  (cytosol)

2. 7,8-Diaminononanoate:carbon-dioxide cyclo-ligase (rxn02277), EC 6.3.3.3
   ATP + CO2 + 7-8-Diaminononanoate -> ADP + Phosphate + 3 H+ + Dethiobiotin  (cytosol)

3. 6-Carboxyhexanoyl-CoA:L-alanine C-carboxyhexanoyltransferase (rxn02297), EC 2.3.1.47
   L-Alanine + H+ + Pimeloyl-CoA -> CoA + CO2 + 8-Amino-7-oxononanoate  (cytosol)

4. S-Adenosyl-L-methionine:8-amino-7-oxononanoate aminotransferase (rxn02312), EC 2.6.1.62
   7-8-Diaminononanoate + S-Adenosyl-4-methylthio-2-oxobutanoate -> S-Adenosyl-L-methionine + 8-Amino-7-oxononanoate  (cytosol)

5. Biotinyl-5'-AMP:apo-[carboxylase] ligase (AMP-forming) (rxn06864), EC 6.3.4.9, 6.3.4.10, 6.3.4.11, 6.3.4.15
   Biotinyl-5-AMP + Apo-[carboxylase] -> AMP + Holo-[carboxylase]  (cytosol)